Coenzyme A biosynthesis in Leifsonia tongyongensis

Class: Cofactor biosynthesis. Proteins placed by automatic annotation (unreviewed entries).

Sub-pathway: CoA from (R)-pantothenate
Step 1 of 5: pantothenate kinase (EC 2.7.1.33). Genes: coaA (G3T36_01060, A0A6L9XSR1)
  (R)-pantothenate + ATP = (R)-4'-phosphopantothenate + ADP + H(+) [RHEA:16373]
Step 3 of 5: phosphopantothenoylcysteine decarboxylase (EC 4.1.1.36); phosphopantothenate--cysteine ligase (CTP) (EC 6.3.2.5). Genes: coaBC (G3T36_10410, A0A6L9XXY3)
  N-[(R)-4-phosphopantothenoyl]-L-cysteine + H(+) = (R)-4'-phosphopantetheine + CO2 [RHEA:16793]
  (R)-4'-phosphopantothenate + L-cysteine + CTP = N-[(R)-4-phosphopantothenoyl]-L-cysteine + CMP + diphosphate + H(+) [RHEA:19397]
Step 4 of 5: pantetheine-phosphate adenylyltransferase (EC 2.7.7.3). Genes: coaD (G3T36_12650, A0A6L9Y0B3)
  (R)-4'-phosphopantetheine + ATP + H(+) = 3'-dephospho-CoA + diphosphate [RHEA:19801]
Step 5 of 5: dephospho-CoA kinase (EC 2.7.1.24). Genes: coaE (G3T36_10130, A0A6L9XYY7)
  3'-dephospho-CoA + ATP = ADP + CoA + H(+) [RHEA:18245]
